L-tryptophan biosynthesis in Adineta steineri

Class: Amino-acid biosynthesis. Proteins placed by automatic annotation (unreviewed entries).

Other members. Genes: QVE165_LOCUS17542 (A0A814S2G3)
